Organism: Palleronia salina. Proteins placed by automatic annotation (unreviewed entries).

Sub-pathway: AMP from ADP
Step 1 of 1: adenylate kinase (EC 2.7.4.3). Genes: adk (SAMN04488012_10533, A0A1M6GPI2)
  AMP + ATP = 2 ADP [RHEA:12973]

Sub-pathway: AMP from adenine
Step 1 of 1: adenine phosphoribosyltransferase (EC 2.4.2.7). Genes: apt (SAMN04488012_104173, A0A1M6G2R1)
  AMP + diphosphate = 5-phospho-alpha-D-ribose 1-diphosphate + adenine [RHEA:16609]

Pathway: AMP biosynthesis via salvage pathway (purine metabolism) in Palleronia salina.
